DNA damage response > homologous recombination repair (HR) > Smc5-Smc6 complex > NSE2-SMC5-SMC6 subcomplex > component SMC5
Schrenkiella parvula, MapMan bin assignment (PLAZA 5.0)

Identifier: 14.3.6.1.1
Parent bin: DNA damage response > homologous recombination repair (HR) > Smc5-Smc6 complex > NSE2-SMC5-SMC6 subcomplex

Genes assigned to this bin (1):
- Sp6g28190
